Organism: Mus musculus (translated from human by orthology)

Regulation collected from pathway and interaction resources:
Fbxo4 (F-box only protein 4) inhibits [this gene product] [SIGNOR; PMID 29142209]
Pak1 activates [this gene product] [HPRD, PhosphoSite, REACH, RLIMS-P, SIGNOR, Sparser, iPTMnet; PMID 20417602]
Ar (Androgen receptor) regulates transcription of [this gene product] [HTRIdb; PMID 20610535]
E2f4 (Transcription factor E2F4) regulates transcription of [this gene product] [HTRIdb; PMID 17531812]
Myc (Myc proto-oncogene protein) induces transcription of [this gene product] [DoRothEA-A, HTRI, HTRIdb, RegNetwork, TRED, DoRothEA confidence A; PMID 12747840]
Phosphorylation at Ser420 by Pak1 [HPRD, PhosphoSite, REACH, RLIMS-P, SIGNOR, Sparser; PMID 20417602]
Phosphorylation at Ser449 by Pak1 [HPRD, PhosphoSite, REACH, RLIMS-P, SIGNOR, Sparser; PMID 20417602]
Binding partners, no direction known: Crmp1 [HPRD, SPIKE; PMID 16169070]; Cyfip2 [HPRD, SPIKE; PMID 11438699]; Erg28 [HPRD, SPIKE; PMID 16169070]; Fmr1 [HINT, HPRD, IntAct, Lit-BM-17; PMID 32525608, 7489725, 10527928, 8668200, 21653829, 31413325, 24778252, 26186194]; [this gene product] [HINT, HPRD, Lit-BM-17; PMID 21446998, 7489725]; Fxr2 [HINT, HPRD, IntAct, Lit-BM-17; PMID 33961781, 7489725, 8668200, 21653829, 24778252]; Gbp2 [HPRD, SPIKE; PMID 16169070]; Gbp2b [HPRD, SPIKE; PMID 16169070]; Lrif1 [HPRD, SPIKE; PMID 16169070]; Luc7l2 [HPRD, SPIKE; PMID 16169070]; Prss23 [HPRD, SPIKE; PMID 16169070]

Target: Fxr1
Identifier: Q61584
Protein name: RNA-binding protein FXR1